Organism: Clostridium muellerianum. Proteins placed by automatic annotation (unreviewed entries).

Sub-pathway: phosphatidylethanolamine from CDP-diacylglycerol
Step 2 of 2: phosphatidylserine decarboxylase (EC 4.1.1.65). Genes: psd (HBE96_15920, A0A7Y0HPD8)
  a 1,2-diacyl-sn-glycero-3-phospho-L-serine + H(+) = a 1,2-diacyl-sn-glycero-3-phosphoethanolamine + CO2 [RHEA:20828]

Pathway: phosphatidylethanolamine biosynthesis (phospholipid metabolism) in Clostridium muellerianum.
